Organism: Glycine max
Source: MapMan bin assignment (PLAZA 5.0)

Genes assigned to this bin (5):
- LOC100798079 (peroxisomal fatty acid beta-oxidation multifunctional protein AIM1)
- LOC100813542 (peroxisomal fatty acid beta-oxidation multifunctional protein MFP2)
- LOC100780325 (peroxisomal fatty acid beta-oxidation multifunctional protein AIM1)
- LOC100777319 (peroxisomal fatty acid beta-oxidation multifunctional protein MFP2)
- LOC100170754 (peroxisomal fatty acid beta-oxidation multifunctional protein)

MapMan bin: Lipid metabolism > lipid degradation > fatty acid degradation > core beta-oxidation > multifunctional enzyme (MFP)
Identifier: 5.7.3.2.2
Parent bin: Lipid metabolism > lipid degradation > fatty acid degradation > core beta-oxidation
